Protein biosynthesis > ribosome biogenesis > small ribosomal subunit (SSU) > SSU proteome > component RPS15
Ananas comosus, MapMan bin assignment (PLAZA 5.0)

Identifier: 17.1.3.1.16
Parent bin: Protein biosynthesis > ribosome biogenesis > small ribosomal subunit (SSU) > SSU proteome

Genes assigned to this bin (2):
- Aco017402
- Aco005241
